Coenzyme A biosynthesis in Tabrizicola piscis

Class: Cofactor biosynthesis. Proteins placed by automatic annotation (unreviewed entries).

Sub-pathway: CoA from (R)-pantothenate
Step 1 of 5: pantothenate kinase (EC 2.7.1.33). Genes: coaX (EI545_03420, A0A3S8U372)
  (R)-pantothenate + ATP = (R)-4'-phosphopantothenate + ADP + H(+) [RHEA:16373]
Step 3 of 5: phosphopantothenoylcysteine decarboxylase (EC 4.1.1.36); phosphopantothenate--cysteine ligase (CTP) (EC 6.3.2.5). Genes: coaBC (EI545_14010, A0A3S8U7Z9)
  N-[(R)-4-phosphopantothenoyl]-L-cysteine + H(+) = (R)-4'-phosphopantetheine + CO2 [RHEA:16793]
  (R)-4'-phosphopantothenate + L-cysteine + CTP = N-[(R)-4-phosphopantothenoyl]-L-cysteine + CMP + diphosphate + H(+) [RHEA:19397]
Step 4 of 5: pantetheine-phosphate adenylyltransferase (EC 2.7.7.3). Genes: coaD (EI545_19955, A0A3S8UBA8)
  (R)-4'-phosphopantetheine + ATP + H(+) = 3'-dephospho-CoA + diphosphate [RHEA:19801]
Step 5 of 5: dephospho-CoA kinase (EC 2.7.1.24). Genes: coaE (EI545_10785, A0A3S8U6T7)
  3'-dephospho-CoA + ATP = ADP + CoA + H(+) [RHEA:18245]
